Organism: Lotus japonicus
Source: PlantRegMap
Method: promoter scan with the factor's binding motif, no further support

Genes with the motif in their promoter (267):
Lj0g3v0006239, Lj0g3v0009719, Lj0g3v0012939, Lj0g3v0018519, Lj0g3v0021099, Lj0g3v0023339, Lj0g3v0038329, Lj0g3v0039299, Lj0g3v0040599, Lj0g3v0041529, Lj0g3v0045169, Lj0g3v0047619, Lj0g3v0047629, Lj0g3v0059169, Lj0g3v0064089, Lj0g3v0066099, Lj0g3v0067089, Lj0g3v0067989, Lj0g3v0069959, Lj0g3v0071809, Lj0g3v0071999, Lj0g3v0074219, Lj0g3v0075959, Lj0g3v0078299, Lj0g3v0082029,
Lj0g3v0085479, Lj0g3v0086059, Lj0g3v0088869, Lj0g3v0094329, Lj0g3v0095519, Lj0g3v0101039, Lj0g3v0104519, Lj0g3v0115449, Lj0g3v0126259, Lj0g3v0134399, Lj0g3v0140479, Lj0g3v0141319, Lj0g3v0151909, Lj0g3v0154199, Lj0g3v0155449, Lj0g3v0168579, Lj0g3v0173979, Lj0g3v0174209, Lj0g3v0174839, Lj0g3v0181259, Lj0g3v0183719, Lj0g3v0186309, Lj0g3v0190179, Lj0g3v0196429, Lj0g3v0196439,
Lj0g3v0201399, Lj0g3v0201409, Lj0g3v0209669, Lj0g3v0219739, Lj0g3v0224679, Lj0g3v0227769, Lj0g3v0232519, Lj0g3v0234579, Lj0g3v0237899, Lj0g3v0239579, Lj0g3v0242279, Lj0g3v0242819, Lj0g3v0245149, Lj0g3v0245159, Lj0g3v0247619, Lj0g3v0250069, Lj0g3v0250499, Lj0g3v0253059, Lj0g3v0255149, Lj0g3v0257669, Lj0g3v0265209, Lj0g3v0265999, Lj0g3v0268529, Lj0g3v0268539, Lj0g3v0269409,
Lj0g3v0273779, Lj0g3v0280969, Lj0g3v0280979, Lj0g3v0284889, Lj0g3v0288139, Lj1g3v0318460, Lj1g3v0638720, Lj1g3v0682770, Lj1g3v0705120, Lj1g3v0809690, Lj1g3v0913050, Lj1g3v1079380, Lj1g3v1091410, Lj1g3v1182180, Lj1g3v1182190, Lj1g3v1733540, Lj1g3v1785450, Lj1g3v1798770, Lj1g3v2035240, Lj1g3v2267260, Lj1g3v2296320, Lj1g3v2430790, Lj1g3v2447060, Lj1g3v2512700, Lj1g3v2671490,
Lj1g3v2713920, Lj1g3v2821650, Lj1g3v3028260, Lj1g3v3137730, Lj1g3v3329070, Lj1g3v3329080, Lj1g3v3593840, Lj1g3v3903000, Lj1g3v3918110.2, Lj1g3v4069340, Lj1g3v4317550, Lj1g3v4515990, Lj1g3v4590940, Lj1g3v4776310, Lj1g3v4819920, Lj1g3v4838400, Lj1g3v4918780, Lj1g3v4957750, Lj1g3v5061330, Lj2g3v0000330, Lj2g3v0044880, Lj2g3v0263740, Lj2g3v0621150, Lj2g3v0621250, Lj2g3v0636270,
Lj2g3v0661540, Lj2g3v0911690, Lj2g3v0914770, Lj2g3v0914780, Lj2g3v1012780, Lj2g3v1012810, Lj2g3v1068480, Lj2g3v1068780, Lj2g3v1142950, Lj2g3v1196330, Lj2g3v1196690, Lj2g3v1200000, Lj2g3v1201280, Lj2g3v1378780, Lj2g3v1389390, Lj2g3v1389460, Lj2g3v1415390, Lj2g3v1495070, Lj2g3v1968340, Lj2g3v2001820, Lj2g3v2124590, Lj2g3v2173030, Lj2g3v2573370, Lj2g3v2889790, Lj2g3v2899930,
Lj2g3v2904720, Lj2g3v2996200, Lj2g3v3131220, Lj2g3v3319000, Lj3g3v0139510, Lj3g3v0323250, Lj3g3v0409460, Lj3g3v0423760, Lj3g3v0423770, Lj3g3v0424120, Lj3g3v0429620, Lj3g3v0755820, Lj3g3v0948400.3, Lj3g3v0948400.4, Lj3g3v0966000, Lj3g3v0966470, Lj3g3v1011180, Lj3g3v1061370, Lj3g3v1295940, Lj3g3v1378120, Lj3g3v1404110, Lj3g3v1486980, Lj3g3v1571330, Lj3g3v1571340, Lj3g3v1776370,
Lj3g3v1776390, Lj3g3v1834230, Lj3g3v2248280, Lj3g3v2823230, Lj3g3v2995580, Lj3g3v3032090, Lj3g3v3081250, Lj3g3v3085880, Lj3g3v3085970, Lj3g3v3085980, Lj3g3v3363490, Lj3g3v3453400, Lj3g3v3475690, Lj3g3v3475700, Lj4g3v0450360, Lj4g3v0450500, Lj4g3v0450960, Lj4g3v0450970, Lj4g3v0548760, Lj4g3v0575500, Lj4g3v0575510, Lj4g3v0575520, Lj4g3v0630830, Lj4g3v0654330, Lj4g3v0771130,
Lj4g3v1010070, Lj4g3v1010080, Lj4g3v1089140, Lj4g3v1329840, Lj4g3v1329850, Lj4g3v1389510, Lj4g3v1583850, Lj4g3v1616860, Lj4g3v1881280, Lj4g3v1881290, Lj4g3v1983260, Lj4g3v2020370, Lj4g3v2106180, Lj4g3v2136030, Lj4g3v2215400, Lj4g3v2249170, Lj4g3v2293390, Lj4g3v2376180, Lj4g3v2376190, Lj4g3v2528130, Lj4g3v2604480, Lj4g3v2604540, Lj4g3v2785650, Lj4g3v2949770, Lj4g3v3099360,
Lj4g3v3099370, Lj5g3v0065660, Lj5g3v0265890, Lj5g3v0309050, Lj5g3v0406100, Lj5g3v0528790, Lj5g3v0528800, Lj5g3v0539930, Lj5g3v0612090, Lj5g3v0614820, Lj5g3v0658250, Lj5g3v0659970, Lj5g3v0712340, Lj5g3v0962390, Lj5g3v1357100, Lj5g3v1357110, Lj5g3v1530000, Lj5g3v1598300, Lj5g3v1697620, Lj5g3v1699430, Lj5g3v2241170, Lj6g3v0040220, Lj6g3v0292010, Lj6g3v0326390, Lj6g3v0423730,
Lj6g3v0437770, Lj6g3v0635280, Lj6g3v0647440, Lj6g3v0778590, Lj6g3v0920940, Lj6g3v0920950, Lj6g3v0930090, Lj6g3v0962620, Lj6g3v0985820, Lj6g3v1052450, Lj6g3v1695020, Lj6g3v1918290, Lj6g3v1931500, Lj6g3v1968110, Lj6g3v2006080, Lj6g3v2030850, Lj6g3v2084630

Regulon: Lj0g3v0262279 targets
